Organism: Oryza sativa ssp. japonica
Source: MapMan bin assignment (PLAZA 5.0)

Genes assigned to this bin (3):
- LOC4338656 (hydroxyproline O-arabinosyltransferase NOD3)
- LOC4325171 (hydroxyproline O-arabinosyltransferase NOD3)
- LOC4340306 (hydroxyproline O-arabinosyltransferase 1)

MapMan bin: Protein modification > glycosylation > O-linked glycosylation > hydroxyproline O-linked glycosylation > hydroxyproline-O-arabinosyltransferase (HPAT)
Identifier: 18.1.2.1.1
Parent bin: Protein modification > glycosylation > O-linked glycosylation > hydroxyproline O-linked glycosylation
